A KEGG organism pathway
Organism: Chryseobacterium scophthalmum (Prokaryotes > Bacteria > Bacteroidota > Chryseobacterium)
Genes are placed on KEGG's reference pathway by orthology. The organism may not use every step.
Only part of this genome's gene assignments is listed here.

Reactions
  D-Glucose 1-phosphate => dTDP-glucose. dTTP + D-Glucose 1-phosphate <=> Diphosphate + dTDP-glucose (R02328, EC 2.7.7.24). Catalysed by glucose-1-phosphate thymidylyltransferase: ACLB9Y_15440, rfbA (ACLB9Y_16325).
  dTDP-glucose => dTDP-4-oxo-6-deoxy-D-glucose. dTDP-glucose <=> dTDP-4-oxo-6-deoxy-D-glucose + H2O (R06513, EC 4.2.1.46). Catalysed by dTDP-glucose 4,6-dehydratase: rfbB (ACLB9Y_16320).

This pathway is Acarbose and validamycin biosynthesis - Chryseobacterium scophthalmum.
KEGG pathway csco00525
Class: Metabolism > Biosynthesis of other secondary metabolites
